Organism: Herbaspirillum seropedicae SmR1. Proteins placed by automatic annotation (unreviewed entries).

Sub-pathway: pyridoxine 5'-phosphate from D-erythrose 4-phosphate
Step 3 of 5: phosphoserine transaminase (EC 2.6.1.52). Genes: serC (Hsero_3694, D8IR46)
  4-(phosphooxy)-L-threonine + 2-oxoglutarate = (R)-3-hydroxy-2-oxo-4-phosphooxybutanoate + L-glutamate [RHEA:16573]
  O-phospho-L-serine + 2-oxoglutarate = 3-phosphooxypyruvate + L-glutamate [RHEA:14329]
Step 4 of 5: 4-hydroxythreonine-4-phosphate dehydrogenase (EC 1.1.1.262). Genes: pdxA (Hsero_0707, D8IZA6)
  4-(phosphooxy)-L-threonine + NAD(+) = 3-amino-2-oxopropyl phosphate + CO2 + NADH [RHEA:32275]
Step 5 of 5: pyridoxine 5'-phosphate synthase (EC 2.6.99.2). Genes: pdxJ (Hsero_1939, D8ISA3)
  3-amino-2-oxopropyl phosphate + 1-deoxy-D-xylulose 5-phosphate = pyridoxine 5'-phosphate + phosphate + 2 H2O + H(+) [RHEA:15265]

Pathway: pyridoxine 5'-phosphate biosynthesis (cofactor biosynthesis) in Herbaspirillum seropedicae SmR1.
